EMBL GEMs Aminobacterium mobile DSM 12262: genome-scale metabolic model of Aminobacterium mobile DSM 12262
Built automatically with CarveMe from the RefSeq genome (Machado et al. 2018, PMID 30192979).

The model has 1207 reactions, 942 metabolites and 499 genes. Metabolites by compartment: cytosol 673, periplasm 154, extracellular space 115.
The model file names no subsystems; reactions are grouped by the subsystem or pathway that their identifiers have in BiGG, VMH, KEGG or MetaCyc, so a group may be only a fragment of its pathway.

Subsystems (reactions, genes):
- Glycerophospholipid metabolism: 118, 11
- Exchange and demand reactions: 112, 0
- Transport, Inner Membrane: 90, 41
- Cell Envelope Biosynthesis: 88, 26
- Cofactor and Prosthetic Group Biosynthesis: 85, 53
- Nucleotide Salvage Pathway: 79, 38
- Alternate Carbon Metabolism: 61, 42
- Transport: 56, 56
- Transport, Outer Membrane Porin: 52, 1
- Lipopolysaccharide Biosynthesis / Recycling: 45, 20
- Membrane Lipid Metabolism: 26, 6
- Transport, extracellular: 24, 16
- Arginine and proline metabolism: 23, 18
- Purine and Pyrimidine Biosynthesis: 23, 23
- Glycolysis / Gluconeogenesis: 20, 24
- Inorganic Ion Transport and Metabolism: 19, 13
- Valine, leucine, and isoleucine metabolism: 14, 5
- Histidine metabolism: 14, 13
- Murein Recycling: 12, 8
- Transport, Outer Membrane: 11, 5
- Threonine and Lysine Metabolism: 11, 14
- Folate Metabolism: 10, 12
- Reactions with no subsystem: 10, 9
- Cysteine Metabolism: 9, 8
- Murein Biosynthesis: 9, 5
- Amino acids and related molecules: 8, 7
- Glycine and Serine Metabolism: 8, 13
- Methionine Metabolism: 8, 5
- Pentose phosphate pathway: 7, 8
- Tyrosine, Tryptophan, and Phenylalanine Metabolism: 7, 12
- Vitamins and Cofactor Biosynthesis: 6, 4
- Nucleotides and nucleic acids: 5, 2
- Citric Acid Cycle: 5, 8
- Butanoate metabolism: 5, 5
- Alanine and Aspartate Metabolism: 5, 6
- Nitrogen metabolism: 5, 4
- Pyruvate metabolism: 4, 5
- Lysine biosynthesis: 4, 3
- Nucleotide Metabolism: 4, 4
- Fatty Acid Metabolism: 4, 0
- Energy Metabolism: 4, 5
- Carbohydrates and related molecules: 4, 2
- Central Metabolism: 4, 5
- Anaplerotic Reactions: 4, 6
- Amino Acid Metabolism: 4, 2
- TCA cycle: 3, 3
- 4 hydroxyphenylacetate catabolism: 3, 3
- Pyrimidine metabolism: 3, 3
- Pyrimidine catabolism: 3, 1
- Fatty acid activation: 3, 1
- NAD Metabolism: 3, 3
- Tyrosine metabolism: 2, 0
- Tryptophan metabolism: 2, 2
- Sulfur metabolism: 2, 0
- Aromatic Compound degradation: 2, 0
- Oxidative Phosphorylation: 2, 4
- Folate biosynthesis: 2, 0
- Riboflavin metabolism: 2, 2
- Lysine metabolism: 2, 0
- Galactose metabolism: 2, 0
- Glutamate metabolism: 2, 2
- Glyoxylate Metabolism: 2, 1
- Glyoxylate and dicarboxylate metabolism: 2, 1
- Methylglyoxal Metabolism: 2, 1
- Nitrite metabolism: 2, 2
- Biomass and maintenance functions: 2, 2
- Glycine, serine, alanine, and threonine metabolism: 2, 2
- Aminosugars metabolism: 1, 1
- Alternate Carbon, Butanediol Metabolism: 1, 4
- Nucleotides: 1, 1
- IMP Biosynthesis: 1, 1
- Purine metabolism: 1, 0
- Secondary transporters: 1, 0
- Tetrahydrobiopterin: 1, 1
- Fatty Acid Degradation: 1, 1
- Phosphate and sulfur: 1, 0
- Membrane bioenergetics: 1, 1
- Glycine, serine and threonine metabolism: 1, 5
- One carbon pool by folate: 1, 2
- Calvin cycle/Pentose phosphate pathway: 1, 0
- ICIT transport: 1, 0
- Channel-type facilitator: 1, 4
- Starch and sucrose metabolism: 1, 1
- Fructose and mannose metabolism: 1, 1
- Photosynthesis: 1, 1
- Inositol phosphate metabolism: 1, 0
- Inositol Metabolism: 1, 0
- Nicotinate and nicotinamide metabolism: 1, 1
- Nitrate Reduction Pathway: 1, 0
- Homogentisate Pathway: 1, 0
- Glycogen and sucrose metabolism: 1, 1
- Alanine, aspartate and glutamate metabolism: 1, 1
- Oxidoreduction of electron transfer metabolites: 1, 0
- SUCC transport: 1, 1
- Lipopolysaccharide biosynthesis: 1, 0
- ATP-driven transport: 1, 5
- Thiamine metabolism: 1, 0
- Aminosugar metabolism: 1, 2

Biomass reaction Biomass reaction: 0.000215957 10-Formyltetrahydrofolate + 0.497466 L-Alanine + 0.000215957 S-Adenosyl-L-methionine + 0.286451 L-Arginine + 0.233442 L-Asparagine + 0.233442 L-Aspartate + 52.4155 ATP + 0.00504062 Calcium + 0.00504062 Chloride + 0.000557809 Coenzyme A + 9.68419e-05 Co2+ + 0.129292 CTP + 0.000686609 Cu2+ + 0.0886878 L-Cysteine + 0.0253397 DATP + 0.0261638 DCTP + 0.0261638 DGTP + 0.0253397 DTTP + 0.000215957 Flavin adenine dinucleotide oxidized + 0.00650293 Fe2+ + 0.00756142 Fe3+ + 0.254849 L-Glutamine + 0.254849 L-Glutamate + 0.59329 Glycine + 0.208303 GTP + 47.0666 H2O + 0.0917461 L-Histidine + 0.281354 L-Isoleucine + 0.189029 Potassium + 0.436303 L-Leucine + 0.332324 L-Lysine + 0.148832 L-Methionine + 0.00840103 Magnesium + 0.000215957 5,10-Methylenetetrahydrofolate + 0.000669178 Mn2+ + 9.68419e-05 Menaquinol 8 + 0.00177318 Nicotinamide adenine dinucleotide + 0.000432883 Nicotinamide adenine dinucleotide phosphate + 0.179414 L-Phenylalanine + 0.214074 L-Proline + 0.000215957 Pyridoxal 5'-phosphate + 0.000215957 Riboflavin + 0.208977 L-Serine + 0.004201 Sulfate + 0.000215957 5,6,7,8-Tetrahydrofolate + 0.000215957 Thiamine diphosphate + 0.245675 L-Threonine + 0.0550478 L-Tryptophan + 0.133541 L-Tyrosine + 0.0968419 Undecaprenyl-diphospho-N-acetylmuramoyl-(N-acetylglucosamine)-L-ala-D-glu-meso-2,6-diaminopimeloyl-D-ala-D-ala + 0.139553 UTP + 0.409798 L-Valine + 0.000330231 Zinc => 52.2462 ADP + 52.2462 H+ + 52.242 Phosphate + 0.749462 Diphosphate